Nitrogen metabolism - Streptomyces nigra
KEGG pathway snz00910
Organism: Streptomyces nigra (Prokaryotes > Bacteria > Actinomycetota > Streptomyces)
Projected from a reference pathway through KEGG orthologs, so not all of it need apply to this organism.
Only part of this genome's gene assignments is listed here.
Class: Metabolism > Energy metabolism

Dissimilatory nitrate reduction, nitrate => ammonia (module M00530, partly present):
1. Nitrate => Nitrite. Nitrite + Acceptor + H2O <=> Nitrate + Reduced acceptor (R00798, EC 1.7.99.-). Catalysed by nitrate reductase / nitrite oxidoreductase, beta subunit: DC008_28675. Alternatively: Nitrate + Hydroquinone <=> Nitrite + Quinone + H2O (R09497, EC 1.7.5.1). Catalysed by nitrate reductase / nitrite oxidoreductase, beta subunit: DC008_28675.
2. Nitrite => Ammonia. Ammonia + 3 NAD+ + 2 H2O <=> Nitrite + 3 NADH + 3 H+ (R00787, EC 1.7.1.15). Catalysed by nitrite reductase (NADH) large subunit: DC008_10585; nitrite reductase (NADH) small subunit: nirD (DC008_10590).

Further reactions:
- Ammonia => L-Glutamine. ATP + L-Glutamate + Ammonia <=> ADP + Orthophosphate + L-Glutamine (R00253, EC 6.3.1.2). Catalysed by glutamine synthetase: DC008_06090, glnA (DC008_09375), DC008_09425, glnA (DC008_09555), DC008_29865.
- L-Glutamate <=> Ammonia. L-Glutamate + NAD+ + H2O <=> 2-Oxoglutarate + Ammonia + NADH + H+ (R00243, EC 1.4.1.2, 1.4.1.3). Catalysed by glutamate dehydrogenase (NAD(P)+): DC008_29725; glutamate dehydrogenase: DC008_13450.
- L-Glutamate <=> Ammonia. L-Glutamate + NADP+ + H2O <=> 2-Oxoglutarate + Ammonia + NADPH + H+ (R00248, EC 1.4.1.13, 1.4.1.3, 1.4.1.4). Catalysed by glutamate dehydrogenase (NAD(P)+): DC008_29725; glutamate dehydrogenase (NADP+): DC008_20790; glutamate synthase (NADPH) large chain: DC008_08505; glutamate synthase (NADPH) small chain: gltD (DC008_08165), gltD (DC008_08500).
- L-Glutamine => L-Glutamate. 2 L-Glutamate + NADP+ <=> L-Glutamine + 2-Oxoglutarate + NADPH + H+ (R00114, EC 1.4.1.13). Catalysed by glutamate synthase (NADPH) large chain: DC008_08505; glutamate synthase (NADPH) small chain: gltD.
- CO2 => HCO3-. HCO3- + H+ <=> CO2 + H2O (R10092, EC 4.2.1.1). Catalysed by carbonic anhydrase: DC008_08835, DC008_27100, DC008_34405, DC008_34895.
- 2-Nitropropane => Nitrite. Ethylnitronate + Oxygen + Reduced FMN <=> Acetaldehyde + Nitrite + FMN + H2O (R00025, EC 1.13.12.16). Catalysed by nitronate monooxygenase: DC008_01025, DC008_10960.
